Agmatine biosynthesis in Cronobacter sakazakii ATCC BAA-894

Class: Amine and polyamine biosynthesis. Proteins placed by automatic annotation (unreviewed entries).

Sub-pathway: agmatine from L-arginine
Step 1 of 1: arginine decarboxylase (EC 4.1.1.19). Genes: speA (ESA_00402, A7MJR1)
  L-arginine + H(+) = agmatine + CO2 [RHEA:17641]
